Pyridoxal 5'-phosphate biosynthesis in Anoxybacter fermentans

Class: Cofactor biosynthesis. Proteins placed by automatic annotation (unreviewed entries).

Member: pyridoxal 5'-phosphate synthase (glutamine hydrolyzing) (EC 4.3.3.6). Genes: pdxS (BBF96_12545, A0A3Q9HRJ9)
  aldehydo-D-ribose 5-phosphate + D-glyceraldehyde 3-phosphate + L-glutamine = pyridoxal 5'-phosphate + L-glutamate + phosphate + 3 H2O + H(+) [RHEA:31507]
Member: pyridoxal 5'-phosphate synthase (glutamine hydrolyzing) (EC 4.3.3.6); glutaminase (EC 3.5.1.2). Genes: pdxT (BBF96_12550, A0A3S9T0N6)
  aldehydo-D-ribose 5-phosphate + D-glyceraldehyde 3-phosphate + L-glutamine = pyridoxal 5'-phosphate + L-glutamate + phosphate + 3 H2O + H(+) [RHEA:31507]
  L-glutamine + H2O = L-glutamate + NH4(+) [RHEA:15889]
